MapMan bin: Protein translocation > endoplasmic reticulum > co-translational insertion system > SRP (signal recognition particle) complex > component SRP19
Species: Vanilla planifolia
Database: MapMan bin assignment (PLAZA 5.0)
Identifier: 23.3.1.1.1
Parent bin: Protein translocation > endoplasmic reticulum > co-translational insertion system > SRP (signal recognition particle) complex

Genes assigned to this bin (1):
- HPP92_019515
